Organism: Oryza sativa ssp. japonica
Source: MapMan bin assignment (PLAZA 5.0)

Biosynthesis (1):
- LOC9268489 (isochorismate synthase 1, chloroplastic)

Perception and signal transduction (3):
- LOC4327315 (BTB/POZ domain and ankyrin repeat-containing protein NPR1-like)
- LOC4325503 (BTB/POZ domain and ankyrin repeat-containing protein NPR2-like)
- LOC4333666 (BTB/POZ domain and ankyrin repeat-containing protein NPR3-like)

Conjugation and degradation (1):
- LOC4336765 (protein DMR6-LIKE OXYGENASE 1)

Transport (1):
LOC4328128

MapMan bin: Phytohormone action > salicylic acid
Identifier: 11.8
Parent bin: Phytohormone action
Child terms with annotated genes: Phytohormone action > salicylic acid > biosynthesis (1); Phytohormone action > salicylic acid > perception and signal transduction (3); Phytohormone action > salicylic acid > conjugation and degradation (1); Phytohormone action > salicylic acid > transport (1)
